Organism: Stenotrophomonas koreensis. Proteins placed by automatic annotation (unreviewed entries).

Sub-pathway: AMP from IMP
Step 1 of 2: adenylosuccinate synthase (EC 6.3.4.4). Genes: purA (ABB25_05825, A0A0R0BPI2)
  IMP + L-aspartate + GTP = N(6)-(1,2-dicarboxyethyl)-AMP + GDP + phosphate + 2 H(+) [RHEA:15753]
Step 2 of 2: adenylosuccinate lyase (EC 4.3.2.2). Genes: ABB25_08895 (A0A0R0BLA5)
  (2S)-2-[5-amino-1-(5-phospho-beta-D-ribosyl)imidazole-4-carboxamido]succinate = 5-amino-1-(5-phospho-beta-D-ribosyl)imidazole-4-carboxamide + fumarate [RHEA:23920]
  N(6)-(1,2-dicarboxyethyl)-AMP = fumarate + AMP [RHEA:16853]

Pathway: AMP biosynthesis via de novo pathway (purine metabolism) in Stenotrophomonas koreensis.
